MapMan bin: Protein modification > phosphorylation
Species: Physcomitrium patens
Database: MapMan bin assignment (PLAZA 5.0)
Identifier: 18.4
Parent bin: Protein modification
Child terms with annotated genes: Protein modification > phosphorylation > TKL protein kinase superfamily (241); Protein modification > phosphorylation > protein kinase (CDC7) (1); Protein modification > phosphorylation > protein kinase (Haspin) (1); Protein modification > phosphorylation > bifunctional protein kinase and mRNA endoribonuclease (IRE) (2); Protein modification > phosphorylation > protein kinase (NAK) (2); Protein modification > phosphorylation > protein kinase (NEK) (2); Protein modification > phosphorylation > protein kinase (SCY1) (2); Protein modification > phosphorylation > protein kinase (TTK) (2); Protein modification > phosphorylation > protein kinase (ULK) (6); Protein modification > phosphorylation > protein kinase (VPS15) (2); Protein modification > phosphorylation > protein kinase (WEE) (2); Protein modification > phosphorylation > STE protein kinase superfamily (35); Protein modification > phosphorylation > protein kinase (TLK) (1); Protein modification > phosphorylation > atypical protein kinase (RIO) (2); Protein modification > phosphorylation > atypical protein kinase (ABC1) (24); Protein modification > phosphorylation > bifunctional cGMP-dependent protein kinase and phosphatase (PKG) (3); Protein modification > phosphorylation > protein tyrosine phosphatase (PTP) superfamily (15); Protein modification > phosphorylation > protein serine/threonine phosphatase superfamily (100); Protein modification > phosphorylation > protein aspartate phosphatase superfamily (17); Protein modification > phosphorylation > protein dual-specifity phosphatase families (10); Protein modification > phosphorylation > CMGC protein kinase superfamily (71); Protein modification > phosphorylation > CK protein kinase superfamily (16); Protein modification > phosphorylation > CAMK protein kinase superfamily (61); Protein modification > phosphorylation > AGC protein kinase superfamily (28); Protein modification > phosphorylation > protein kinase (Aurora) (2); Protein modification > phosphorylation > protein kinase (BUB) (1); Protein modification > phosphorylation > protein kinase (BUD32) (1)

Protein modification > phosphorylation > TKL protein kinase superfamily (241):
LOC112286788, LOC112295808, Pp3c19_4590, LOC112272650, LOC112277841, LOC112291886, LOC112287847, LOC112273636, LOC112291194, LOC112287206, LOC112273503, LOC112288437, LOC112284889, LOC112283000, LOC112274433, LOC112274863, LOC112291381, LOC112277229, Pp3c3_36775, LOC112285160, LOC112276779, LOC112289323, LOC112287862, LOC112279987, LOC112286292,
LOC112284070, LOC112283145, LOC112272992, LOC112288454, LOC112282008, LOC112295578, LOC112288740, LOC112284719, LOC112295967, LOC112296121, LOC112286765, LOC112284391, LOC112285187, LOC112284282, Pp3c1_15011, LOC112281683, LOC141044574, Pp3c13_11820, LOC112293841, LOC112278214, Pp3c25_1655, LOC112295844, LOC112292524, LOC112293103, LOC112285799,
LOC112274913, LOC112289424, LOC112293840, LOC112274110, LOC112273920, LOC112291100, LOC112279949, LOC112290480, LOC112275080, LOC112285714, LOC112283286, LOC112286350, LOC112295426, LOC112278484, LOC112281866, LOC112288262, LOC112285742, LOC112288085, LOC112281809, LOC112277979, LOC112273361, LOC112291425, LOC112288891, LOC112285312, LOC112279896,
LOC112279273, LOC112290016, Pp3c14_25240, LOC112272724, LOC112278941, LOC112290735, LOC112285024, LOC112278174, LOC112281275, LOC141045781, LOC112288795, LOC112291286, LOC112293462, LOC112287097, LOC112285298, LOC112284617, LOC112282978, LOC112281419, LOC112280019, LOC112285789, Pp3c12_2140, LOC112279514, LOC112295766, LOC112291981, LOC112289003,
Pp3c25_1650, LOC112281331, LOC112294778, LOC112293721, LOC112295305, LOC112290178, LOC112282359, LOC112282264, Pp3c15_17314, Pp3c11_6870, LOC112294854, LOC112292027, LOC112285599, LOC112282117, LOC112289175, LOC112277380, LOC112289981, LOC112294888, LOC112290957, LOC112295427, Pp3c1_17360, LOC112275342, LOC112274705, LOC112292346, LOC112282000,
LOC112284967, LOC112284489, LOC112289499, LOC112283806, LOC112287659, LOC112274431, LOC112280534, LOC112280241, LOC112281397, LOC112284638, LOC112282933, LOC112291330, LOC112274703, LOC112273305, LOC112285043, LOC112296130, LOC112280947, LOC112275963, LOC112280930, LOC112281880, LOC112290200, LOC112294931, LOC112282369, LOC112291448, LOC112277052,
LOC112294472, LOC112281350, Pp3c1_15010, LOC112285718, LOC112288544, LOC112291251, LOC112287183, LOC112286030, LOC112287195, LOC112282536, LOC112287826, LOC112293997, LOC112282308, LOC112273665, LOC112291520, LOC112278705, LOC112275609, LOC112283173, LOC112283966, LOC112288180, LOC112276060, Pp3c15_17310, LOC112291518, LOC112274059, LOC112288583,
LOC112286666, LOC112290714, LOC112274216, LOC112275089, LOC112287273, LOC112281040, Pp3c6_26930, LOC112294926, Pp3c3_36760, LOC112289529, LOC112289239, LOC112278390, LOC112294898, LOC112287101, LOC112285798, LOC112284801, LOC112284954, LOC112280426, LOC112272826, LOC112280412, Pp3c15_23400, LOC112279539, LOC112287887, LOC112275392, LOC112278838,
LOC112294003, LOC112287122, LOC112275899, LOC112279362, LOC112290257, LOC112291121, LOC112283103, LOC112290895, LOC112272735, LOC112283455, LOC112275507, LOC112283883, LOC112280259, LOC112294426, LOC112282602, LOC112283146, LOC112275603, LOC112289240, LOC112289212, LOC112276979, LOC112274434, LOC112293529, LOC112291517, LOC112287833, LOC112294068,
LOC112290939, LOC112288843, LOC112280591, LOC112284057, LOC112275529, LOC112273293, LOC112291055, LOC112292290, LOC112281678, LOC112282882, LOC112281782, Pp3c24_15590, LOC112275731, LOC112288004, LOC112278752, Pp3c19_14630

Protein modification > phosphorylation > protein kinase (CDC7) (1):
- LOC112276370 (uncharacterized LOC112276370)

Protein modification > phosphorylation > protein kinase (Haspin) (1):
LOC112282065

Protein modification > phosphorylation > bifunctional protein kinase and mRNA endoribonuclease (IRE) (2):
- LOC112291236 (uncharacterized LOC112291236)
- LOC112294518 (serine/threonine-protein kinase/endoribonuclease IRE1b)

Protein modification > phosphorylation > protein kinase (NAK) (2):
- LOC112292189 (uncharacterized LOC112292189)
- LOC112285810 (uncharacterized LOC112285810)

Protein modification > phosphorylation > protein kinase (NEK) (2):
LOC112279091, LOC112281955

Protein modification > phosphorylation > protein kinase (SCY1) (2):
LOC112286618, Pp3c15_10870

Protein modification > phosphorylation > protein kinase (TTK) (2):
LOC112293737 LOC112284075

Protein modification > phosphorylation > protein kinase (ULK) (6):
LOC112274422, LOC112279069, LOC112283805, LOC112291365, LOC112295440, LOC112296132

Protein modification > phosphorylation > protein kinase (VPS15) (2):
- LOC112286329 (serine/threonine-protein kinase VPS15)
- LOC112292343 (serine/threonine-protein kinase VPS15)

Protein modification > phosphorylation > protein kinase (WEE) (2):
- LOC112285235 (uncharacterized LOC112285235)
- LOC112293304 (wee1-like protein kinase)

Protein modification > phosphorylation > STE protein kinase superfamily (35):
- LOC112273482 (mitogen-activated protein kinase kinase kinase YODA)
- LOC112274183 (mitogen-activated protein kinase kinase kinase NPK1)
- LOC112274384 (uncharacterized LOC112274384)
- LOC112275192 (mitogen-activated protein kinase kinase 3)
- LOC112275511 (mitogen-activated protein kinase kinase kinase YODA)
- LOC112276601 (mitogen-activated protein kinase kinase kinase YODA)
- LOC112276705 (mitogen-activated protein kinase kinase 9)
- LOC112277391 (mitogen-activated protein kinase kinase 1c)
- LOC112278374 (putative serine/threonine-protein kinase WNK6)
- LOC112278693 (putative serine/threonine-protein kinase WNK6)
- LOC112281292 (uncharacterized LOC112281292)
- LOC112281800 (serine/threonine-protein kinase BLUS1)
- LOC112281955 (mitogen-activated protein kinase kinase kinase 3)
- LOC112284721 (mitogen-activated protein kinase kinase kinase 1a)
- LOC112284740 (uncharacterized LOC112284740)
- LOC112285752 (mitogen-activated protein kinase kinase kinase YODA)
- LOC112286134 (mitogen-activated protein kinase kinase 9)
- LOC112287228 (mitogen-activated protein kinase kinase 1a)
- LOC112288575 (mitogen-activated protein kinase kinase kinase 1b)
- LOC112288578 (serine/threonine-protein kinase 1)
- LOC112288649 (uncharacterized LOC112288649)
- LOC112289023 (uncharacterized LOC112289023)
- LOC112289801 (uncharacterized LOC112289801)
- LOC112293702 (mitogen-activated protein kinase kinase 1b)
- LOC112294760 (uncharacterized LOC112294760)
- LOC112295467 (mitogen-activated protein kinase kinase 3)
- LOC112296012 (uncharacterized LOC112296012)
- Pp3c18_40
- Pp3c18_50
- Pp3c18_5000
- Pp3c1_19780
- Pp3c1_19830
- Pp3c22_22890
- Pp3c24_6080
- Pp3c2_18330

Protein modification > phosphorylation > protein kinase (TLK) (1):
LOC112277062

Protein modification > phosphorylation > atypical protein kinase (RIO) (2):
LOC112273011, LOC112274192

Protein modification > phosphorylation > atypical protein kinase (ABC1) (24):
LOC112283725, Pp3c18_17830, LOC112285143, LOC112286179, LOC112282475, LOC112273507, LOC112292347, LOC112283478, LOC112276667, LOC112292353, LOC112282687, LOC112286425, LOC112274134, LOC112292748, LOC112286057, LOC112274274, LOC112280108, LOC112283896, LOC112293783, LOC112287546, LOC112290893, LOC112294580, LOC112290814, LOC112278391

Protein modification > phosphorylation > bifunctional cGMP-dependent protein kinase and phosphatase (PKG) (3):
- LOC112275909 (putative protein phosphatase 2C 35)
- LOC112293442 (protein phosphatase 2C and cyclic nucleotide-binding/kinase domain-containing protein)
- LOC112277248 (protein phosphatase 2C and cyclic nucleotide-binding/kinase domain-containing protein)

Protein modification > phosphorylation > protein tyrosine phosphatase (PTP) superfamily (15):
- LOC112276156 (uncharacterized LOC112276156)
- LOC112276845 (uncharacterized LOC112276845)
- LOC112278505 (uncharacterized LOC112278505)
- LOC112276621 (uncharacterized LOC112276621)
- LOC112276226 (uncharacterized LOC112276226)
- LOC112276970 (uncharacterized LOC112276970)
- Pp3c2_3020
- LOC112290047 (uncharacterized LOC112290047)
- LOC112285326 (uncharacterized LOC112285326)
- LOC112290169 (protein-tyrosine-phosphatase PTP1)
- LOC112273670 (uncharacterized LOC112273670)
- LOC112273271 (uncharacterized LOC112273271)
- LOC112279519 (protein-tyrosine-phosphatase PTP1)
- LOC112285768 (inositol diphosphatase DSP1)
- LOC112279489 (uncharacterized LOC112279489)

Protein modification > phosphorylation > protein serine/threonine phosphatase superfamily (100):
- LOC112276124 (serine/threonine protein phosphatase 2A 57 kDa regulatory subunit B')
- LOC112294476 (shewanella-like protein phosphatase 2)
- LOC112286607 (serine/threonine-protein phosphatase 7)
- LOC112277736 (serine/threonine-protein phosphatase PP2A-2 catalytic subunit)
- Pp3c20_5600
- LOC112294929 (putative protein phosphatase 2C 46)
- Pp3c8_1595
- LOC112283566 (serine/threonine-protein phosphatase BSL3)
- LOC112288840 (serine/threonine protein phosphatase 2A 55 kDa regulatory subunit B)
- LOC112277613 (shewanella-like protein phosphatase 1)
- LOC112294045 (putative protein phosphatase 2C 28)
- LOC112295956 (serine/threonine protein phosphatase 2A 55 kDa regulatory subunit B)
- LOC112278804 (serine/threonine protein phosphatase 2A regulatory subunit B''beta)
- Pp3c11_22244
- LOC112295582 (serine/threonine protein phosphatase 2A 55 kDa regulatory subunit B)
- LOC112288432 (putative protein phosphatase 2C 5)
- LOC112279160 (putative protein phosphatase 2C 5)
- LOC112288243 (serine/threonine-protein phosphatase PP1 isozyme 1)
- Pp3c17_15560
- LOC112287029 (putative protein phosphatase 2C 40)
- Pp3c17_15690
- LOC112293901 (serine/threonine protein phosphatase 2A 57 kDa regulatory subunit B')
- Pp3c6_3580
- LOC112277855 (uncharacterized LOC112277855)
- LOC112293505 (uncharacterized LOC112293505)
- LOC112288133 (protein phosphatase 2C 51)
- Pp3c1_18520
- LOC112293620 (uncharacterized LOC112293620)
- LOC112284700 (serine/threonine-protein phosphatase PP1 isozyme 1)
- LOC112295299 (putative protein phosphatase 2C 59)
- Pp3c8_1590
- LOC112278520 (putative protein phosphatase 2C 58)
- LOC112274707 (putative protein phosphatase 2C 59)
- LOC112284632 (serine/threonine-protein phosphatase PP1 isozyme 1)
- LOC112274379 (serine/threonine protein phosphatase 2A 55 kDa regulatory subunit B)
- LOC112275039 (serine/threonine-protein phosphatase 7)
- LOC112285461 (putative protein phosphatase 2C 57)
- LOC112274887 (putative protein phosphatase 2C 46)
- LOC112293092 (shewanella-like protein phosphatase 1)
- LOC112285862 (serine/threonine protein phosphatase 2A 57 kDa regulatory subunit B')
- LOC112282962 (putative protein phosphatase 2C 17)
- LOC112278800 (putative protein phosphatase 2C 33)
- Pp3c3_31080
- LOC112280459 (putative protein phosphatase 2C 60)
- LOC112285908 (serine/threonine-protein phosphatase PP-X isozyme 2)
- Pp3c7_19410
- LOC112280523 (putative protein phosphatase 2C 17)
- LOC112279393 (putative protein phosphatase 2C 5)
- LOC112277397 (serine/threonine-protein phosphatase PP2A catalytic subunit)
- LOC112285232 (serine/threonine-protein phosphatase 5)
- LOC112277143 (serine/threonine-protein phosphatase PP2A-2 catalytic subunit)
- LOC112274464 (serine/threonine protein phosphatase 2A regulatory subunit B''alpha)
- LOC112277464 (putative protein phosphatase 2C 57)
- LOC112287603 (serine/threonine-protein phosphatase BSL3)
- LOC112281396 (uncharacterized LOC112281396)
- LOC112281285 (putative protein phosphatase 2C 11)
- LOC112293331 (serine/threonine-protein phosphatase BSL3)
- Pp3c11_22240
- Pp3c10_7960
- LOC112282668 (serine/threonine-protein phosphatase BSL3)
- LOC112277123 (serine/threonine protein phosphatase 2A 57 kDa regulatory subunit B')
- LOC112274949 (serine/threonine protein phosphatase 2A 55 kDa regulatory subunit B)
- LOC112288665 (putative protein phosphatase 2C 28)
- LOC112291698 (putative protein phosphatase 2C 33)
- LOC112291877 (serine/threonine protein phosphatase 2A regulatory subunit B''beta)
- Pp3c16_8111
- LOC112283448 (putative serine/threonine-protein phosphatase 2A regulatory subunit B'' subunit TON2)
- LOC112293808 (serine/threonine-protein phosphatase PP2A catalytic subunit)
- LOC112280028 (uncharacterized LOC112280028)
- LOC112275875 (putative protein phosphatase 2C 57)
- LOC112296147 (putative protein phosphatase 2C 46)
- LOC112283747 (uncharacterized LOC112283747)
- LOC112284218 (protein phosphatase 2C 51)
- LOC112284590 (putative protein phosphatase 2C 79)
- LOC112278913 (serine/threonine-protein phosphatase PP1 isozyme 1)
- Pp3c3_31091
- LOC112284963 (serine/threonine protein phosphatase 2A 55 kDa regulatory subunit B)
- LOC112292419 (putative protein phosphatase 2C 40)
- LOC112286481 (putative protein phosphatase 2C 15)
- LOC112288999 (putative protein phosphatase 2C 5)
- LOC112291697 (putative protein phosphatase 2C 33)
- LOC112285117 (phytochrome-associated serine/threonine-protein phosphatase)
- LOC112288135 (serine/threonine-protein phosphatase 5)
- LOC112294030 (serine/threonine protein phosphatase 2A regulatory subunit B''alpha)
- LOC112284839 (putative protein phosphatase 2C 58)
- Pp3c17_17850
- LOC112291434 (serine/threonine protein phosphatase 2A 57 kDa regulatory subunit B')
- LOC112277042 (serine/threonine-protein phosphatase PP-X isozyme 2)
- LOC112289189 (serine/threonine protein phosphatase 2A regulatory subunit B''beta)
- LOC112275765 (serine/threonine protein phosphatase 2A 55 kDa regulatory subunit B)
- Pp3c6_29310
- LOC112292237 (serine/threonine-protein phosphatase 7)
- LOC112289699 (uncharacterized LOC112289699)
- LOC112281391 (uncharacterized LOC112281391)
- LOC112287721 (serine/threonine-protein phosphatase BSL2 homolog)
- LOC112285785 (putative protein phosphatase 2C 4)
- LOC112278443 (uncharacterized LOC112278443)
- LOC112281327 (serine/threonine-protein phosphatase PP2A-2 catalytic subunit)
- LOC112290880 (putative protein phosphatase 2C 11)
- LOC112290835 (putative protein phosphatase 2C 5)

Protein modification > phosphorylation > protein aspartate phosphatase superfamily (17):
- LOC112289606 (ubiquitin-like domain-containing CTD phosphatase)
- Pp3c21_5480
- LOC112273856 (uncharacterized LOC112273856)
- LOC112275925 (uncharacterized LOC112275925)
- LOC112287115 (RNA polymerase II C-terminal domain phosphatase-like 4)
- LOC112282124 (protein phosphatase EYA)
- LOC112285831 (RNA polymerase II C-terminal domain phosphatase-like 4)
- LOC112272976 (mitochondrial import inner membrane translocase subunit TIM50)
- LOC112285568 (uncharacterized LOC112285568)
- Pp3c17_17110
- Pp3c2_10940
- LOC112288594 (RNA polymerase II C-terminal domain phosphatase-like 1)
- LOC112285613 (mitochondrial import inner membrane translocase subunit TIM50)
- LOC112285516 (uncharacterized LOC112285516)
- LOC112273290 (uncharacterized LOC112273290)
- LOC112284804 (RNA polymerase II C-terminal domain phosphatase-like 1)
- LOC112294730 (uncharacterized LOC112294730)

Protein modification > phosphorylation > protein dual-specifity phosphatase families (10):
- LOC112273543 (uncharacterized LOC112273543)
- LOC112276036 (uncharacterized LOC112276036)
- LOC112277959 (protein-tyrosine-phosphatase MKP1)
- LOC112287108 (protein-tyrosine-phosphatase IBR5)
- LOC112288497 (protein-tyrosine-phosphatase MKP1)
- LOC112292881 (protein-tyrosine-phosphatase IBR5)
- LOC112293318 (protein-tyrosine-phosphatase MKP1)
- LOC141044459 (protein-tyrosine-phosphatase MKP1-like)
- Pp3c9_1160
- Pp3c9_1168

Protein modification > phosphorylation > CMGC protein kinase superfamily (71):
- LOC112288821 (mitogen-activated protein kinase homolog NTF3)
- LOC112277643 (shaggy-related protein kinase epsilon)
- LOC112290062 (cyclin-dependent kinase D-2)
- Pp3c24_12290
- LOC112288073 (uncharacterized LOC112288073)
- LOC112281514 (serine/threonine-protein kinase STN7, chloroplastic)
- LOC112286330 (uncharacterized LOC112286330)
- LOC112289634 (mitogen-activated protein kinase 4b)
- Pp3c3_18910
- LOC112278833 (casein kinase II subunit alpha-2)
- Pp3c15_22150
- LOC112280431 (uncharacterized LOC112280431)
- LOC112295449 (serine/threonine-protein kinase AFC3)
- LOC112276656 (uncharacterized LOC112276656)
- LOC112292587 (mitogen-activated protein kinase 4b-like)
- LOC112290184 (casein kinase II subunit alpha-2)
- LOC112279207 (cell division control protein 2 homolog A)
- Pp3c27_4120
- LOC112279065 (casein kinase II subunit alpha-2)
- LOC112283142 (cyclin-dependent kinase F-3)
- LOC112283092 (casein kinase II subunit beta-1)
- LOC112280187 (shaggy-related protein kinase epsilon)
- LOC112295333 (cyclin-dependent kinase C-2)
- LOC112295640 (dual specificity protein kinase YAK1 homolog)
- Pp3c10_6850
- Pp3c12_11200
- LOC112288422 (uncharacterized LOC112288422)
- LOC112286659 (putative serine/threonine-protein kinase At1g54610)
- LOC112272823 (cyclin-dependent kinase E-1)
- LOC112275127 (cyclin-dependent kinase C-2)
- LOC112284802 (mitogen-activated protein kinase homolog NTF3)
- Pp3c21_19420
- LOC112295509 (dual specificity protein kinase YAK1 homolog)
- LOC112278003 (serine/threonine-protein kinase STN7, chloroplastic)
- Pp3c9_10940
- LOC112284922 (mitogen-activated protein kinase 15)
- LOC112286690 (putative serine/threonine-protein kinase At1g54610)
- LOC112280581 (cyclin-dependent kinase B1-1)
- LOC112282942 (casein kinase II subunit beta-1)
- LOC112276260 (cyclin-dependent kinase F-4)
- LOC112289309 (serine/threonine-protein kinase STN8, chloroplastic)
- LOC112279891 (uncharacterized LOC112279891)
- LOC112293788 (cyclin-dependent kinase B1-1)
- LOC112290885 (uncharacterized LOC112290885)
- LOC112287053 (mitogen-activated protein kinase 4b-like)
- LOC112273982 (serine/threonine-protein kinase AFC3)
- LOC112292349 (uncharacterized LOC112292349)
- LOC112288852 (casein kinase II subunit alpha-2)
- LOC112277954 (shaggy-related protein kinase epsilon)
- LOC112290613 (shaggy-related protein kinase epsilon)
- LOC112273120 (dual specificity protein kinase YAK1 homolog)
- LOC112280217 (cell division control protein 2 homolog)
- LOC112288882 (cyclin-dependent kinase B1-1)
- LOC112291066 (cyclin-dependent kinase B1-1)
- LOC112274834 (cyclin-dependent kinase E-1)
- Pp3c24_12294
- LOC112294932 (cyclin-dependent kinase D-2)
- LOC112274950 (serine/threonine-protein kinase AFC3)
- LOC112288706 (mitogen-activated protein kinase 15)
- LOC112281232 (shaggy-related protein kinase epsilon)
- LOC112274494 (cyclin-dependent kinase C-2)
- LOC112292012 (uncharacterized LOC112292012)
- LOC112278081 (mitogen-activated protein kinase 4a)
- LOC112290977 (cyclin-dependent kinase D-1)
- LOC112278283 (cyclin-dependent kinase B1-1)
- LOC112293449 (casein kinase II subunit beta-1)
- LOC112274280 (dual specificity protein kinase YAK1 homolog)
- LOC112294873 (cyclin-dependent kinase F-4)
- Pp3c25_5330
- LOC112281411 (shaggy-related protein kinase epsilon)
- Pp3c14_20680

Protein modification > phosphorylation > CK protein kinase superfamily (16):
LOC112274321, LOC112281310, LOC112287107, LOC112290432, LOC112290554, LOC112292618, LOC112295330, Pp3c14_20, Pp3c19_10, Pp3c19_23120, Pp3c23_130, Pp3c3_30, Pp3c4_32410, Pp3c6_30070, Pp3c8_17190, Pp3s421_40

Protein modification > phosphorylation > CAMK protein kinase superfamily (61):
- CPK10
- LOC112272685 (calcium and calcium/calmodulin-dependent serine/threonine-protein kinase)
- LOC112273273 (calcium-dependent protein kinase 4)
- LOC112273288 (calcium-dependent protein kinase 4)
- LOC112274473 (calcium and calcium/calmodulin-dependent serine/threonine-protein kinase)
- LOC112274961 (serine/threonine-protein kinase GRIK1)
- LOC112277809 (SNF1-related protein kinase regulatory subunit gamma-1)
- LOC112277886 (CDPK-related kinase 3)
- LOC112278134 (SNF1-related protein kinase catalytic subunit alpha KIN10)
- LOC112278765 (CBL-interacting protein kinase 23)
- LOC112279385 (SNF1-related protein kinase regulatory subunit gamma-1)
- LOC112280072 (calcium-dependent protein kinase 34)
- LOC112280089 (SNF1-related protein kinase catalytic subunit alpha KIN11)
- LOC112280155 (CDPK-related kinase 5)
- LOC112280443 (CDPK-related kinase 5)
- LOC112280814 (SNF1-related protein kinase regulatory subunit beta-2)
- LOC112281614 (calcium-dependent protein kinase 2)
- LOC112281799 (CDPK-related kinase 5)
- LOC112282413 (serine/threonine-protein kinase SRK2A-like)
- LOC112282596 (serine/threonine-protein kinase SRK2A)
- LOC112282940 (CBL-interacting protein kinase 23)
- LOC112283219 (calcium-dependent protein kinase 13)
- LOC112283749 (serine/threonine-protein kinase SRK2A-like)
- LOC112284037 (serine/threonine-protein kinase SRK2A-like)
- LOC112284508 (calcium-dependent protein kinase 7)
- LOC112284771 (calcium-dependent protein kinase 7)
- LOC112285080 (calcium-dependent protein kinase 7)
- LOC112285859 (calcium-dependent protein kinase 17)
- LOC112286742 (serine/threonine-protein kinase GRIK1)
- LOC112286904 (calcium-dependent protein kinase 18)
- LOC112287098 (calcium-dependent protein kinase 18)
- LOC112287726 (CBL-interacting serine/threonine-protein kinase 9)
- LOC112287875 (serine/threonine-protein kinase GRIK1)
- LOC112288146 (calcium-dependent protein kinase 13)
- LOC112288154 (calcium-dependent protein kinase 7)
- LOC112288308 (serine/threonine-protein kinase GRIK1)
- LOC112288670 (calcium-dependent protein kinase 30)
- LOC112288910 (calcium-dependent protein kinase 1)
- LOC112288981 (sucrose nonfermenting 4-like protein)
- LOC112289439 (calcium-dependent protein kinase 4)
- LOC112289658 (calcium-dependent protein kinase 2)
- LOC112289696 (calcium-dependent protein kinase 34)
- LOC112289972 (CBL-interacting serine/threonine-protein kinase 24)
- LOC112289999 (SNF1-related protein kinase regulatory subunit beta-2)
- LOC112290374 (CDPK-related protein kinase)
- LOC112290455 (SNF1-related protein kinase catalytic subunit alpha KIN11)
- LOC112291268 (CBL-interacting protein kinase 23)
- LOC112292391 (CBL-interacting serine/threonine-protein kinase 24)
- LOC112292461 (calcium-dependent protein kinase 18)
- LOC112292599 (calcium-dependent protein kinase 18)
- LOC112292796 (serine/threonine-protein kinase GRIK1)
- LOC112293551 (CBL-interacting protein kinase 23)
- LOC112293869 (SNF1-related protein kinase regulatory subunit gamma-1-like)
- LOC112294803 (calcium-dependent protein kinase 26)
- LOC112295044 (SNF1-related protein kinase catalytic subunit alpha KIN10)
- LOC112295613 (SNF1-related protein kinase catalytic subunit alpha KIN10)
- Pp3c10_7990
- Pp3c20_12010
- Pp3c23_18880
- Pp3c23_18930
- Pp3c7_5010

Protein modification > phosphorylation > AGC protein kinase superfamily (28):
- LOC112272635 (phototropin-2)
- LOC112274070 (putative serine/threonine protein kinase IREH1)
- LOC112274209 (phototropin-2)
- LOC112275261 (putative serine/threonine protein kinase IRE3)
- LOC112276380 (putative serine/threonine protein kinase IREH1)
- LOC112277327 (serine/threonine-protein kinase AtPK2/AtPK19)
- LOC112277681 (3-phosphoinositide-dependent protein kinase 1)
- LOC112279132 (uncharacterized LOC112279132)
- LOC112279133 (uncharacterized LOC112279133)
- LOC112284297 (uncharacterized LOC112284297)
- LOC112284749 (phototropin-2)
- LOC112285132 (uncharacterized LOC112285132)
- LOC112285698 (putative serine/threonine protein kinase IREH1)
- LOC112286071 (uncharacterized LOC112286071)
- LOC112286760 (serine/threonine-protein kinase D6PK)
- LOC112288658 (uncharacterized LOC112288658)
- LOC112289048 (uncharacterized LOC112289048)
- LOC112289794 (serine/threonine-protein kinase AtPK2/AtPK19)
- LOC112291637 (phototropin-2)
- LOC112292570 (serine/threonine-protein kinase D6PKL2)
- LOC112292814 (serine/threonine-protein kinase D6PKL1)
- LOC112293573 (serine/threonine-protein kinase AtPK2/AtPK19)
- LOC112295549 (phototropin-2)
- LOC112295974 (putative serine/threonine protein kinase IREH1)
- Pp3c18_1980
- Pp3c1_23790
- Pp3c9_20750
- Pp3c9_20790

Protein modification > phosphorylation > protein kinase (Aurora) (2):
LOC112276818, LOC112294444

Protein modification > phosphorylation > protein kinase (BUB) (1):
- LOC112273310 (uncharacterized LOC112273310)

Protein modification > phosphorylation > protein kinase (BUD32) (1):
- LOC112292592 (uncharacterized LOC112292592)
